Pathway: Propanoate metabolism - Mycoplasmopsis arginini
KEGG pathway marg00640
Organism: Mycoplasmopsis arginini (Prokaryotes > Bacteria > Mycoplasmatota > Mycoplasmopsis)
Derived from the reference map by orthology, which does not show that the pathway is active here.
Class: Metabolism > Carbohydrate metabolism

[Reactions]
  Propanoate <=> Propanoyl phosphate. ATP + Propanoate <=> ADP + Propanoyl phosphate (R01353, EC 2.7.2.1). Catalysed by acetate kinase: ackA (MARG145_0307).
  2-Hydroxybutanoic acid <=> 2-Oxobutanoate. 2-Hydroxybutanoic acid + NAD+ <=> 2-Oxobutanoate + NADH + H+ (R01000, EC 1.1.1.27). Catalysed by L-lactate dehydrogenase: mdh (MARG145_0610).
